Menaquinone biosynthesis in Nocardia tenerifensis

Class: Quinol/quinone metabolism. Proteins placed by automatic annotation (unreviewed entries).

Sub-pathway: menaquinol from 1,4-dihydroxy-2-naphthoate
Step 1 of 2: 1,4-dihydroxy-2-naphthoate polyprenyltransferase (EC 2.5.1.74). Genes: menA (DFR70_10446, A0A318K6Z3)
  an all-trans-polyprenyl diphosphate + 1,4-dihydroxy-2-naphthoate + H(+) = a 2-demethylmenaquinol + CO2 + diphosphate [RHEA:26478]
Step 2 of 2: demethylmenaquinone methyltransferase (EC 2.1.1.163). Genes: menG (DFR70_10425, A0A318K0A9)
  a 2-demethylmenaquinol + S-adenosyl-L-methionine = a menaquinol + S-adenosyl-L-homocysteine + H(+) [RHEA:42640]

Not placed at a step:
Member: o-succinylbenzoate synthase (EC 4.2.1.113). Genes: menC (DFR70_104590, A0A318K8G5)
  (1R,6R)-6-hydroxy-2-succinyl-cyclohexa-2,4-diene-1-carboxylate = 2-succinylbenzoate + H2O [RHEA:10196]
Member: 2-succinyl-5-enolpyruvyl-6-hydroxy-3-cyclohexene-1-carboxylic-acid synthase (EC 2.2.1.9). Genes: menD (DFR70_10434, A0A318KEH3)
  isochorismate + 2-oxoglutarate + H(+) = 5-enolpyruvoyl-6-hydroxy-2-succinyl-cyclohex-3-ene-1-carboxylate + CO2 [RHEA:25593]
Member: 1,4-dihydroxy-2-naphthoyl-CoA synthase (EC 4.1.3.36). Genes: menB (DFR70_10437, A0A318K631)
  2-succinylbenzoyl-CoA + H(+) = 1,4-dihydroxy-2-naphthoyl-CoA + H2O [RHEA:26562]
